Peptidoglycan biosynthesis in Pantoea wallisii

Class: Cell wall biogenesis. Proteins placed by automatic annotation (unreviewed entries).

Member: D-alanine--D-alanine ligase (EC 6.3.2.4). Genes: ddl (HA48_17060, A0A1X1D341), ddl (HA48_07840, A0A1X1DAP1)
  2 D-alanine + ATP = D-alanyl-D-alanine + ADP + phosphate + H(+) [RHEA:11224]
Member: glutamate racemase (EC 5.1.1.3). Genes: murI (HA48_03275, A0A1X1DD19)
  L-glutamate = D-glutamate [RHEA:12813]
Member: UDP-N-acetylmuramoyl-L-alanine--D-glutamate ligase (EC 6.3.2.9). Genes: murD (HA48_07820, A0A1X1DAL6)
  UDP-N-acetyl-alpha-D-muramoyl-L-alanine + D-glutamate + ATP = UDP-N-acetyl-alpha-D-muramoyl-L-alanyl-D-glutamate + ADP + phosphate + H(+) [RHEA:16429]
Member: UDP-N-acetylglucosamine 1-carboxyvinyltransferase (EC 2.5.1.7). Genes: murA (HA48_07575, A0A1X1DAW1)
  phosphoenolpyruvate + UDP-N-acetyl-alpha-D-glucosamine = UDP-N-acetyl-3-O-(1-carboxyvinyl)-alpha-D-glucosamine + phosphate [RHEA:18681]
Member: UDP-N-acetylmuramate--L-alanine ligase (EC 6.3.2.8). Genes: murC (HA48_07835, A0A1X1DB63)
  UDP-N-acetyl-alpha-D-muramate + L-alanine + ATP = UDP-N-acetyl-alpha-D-muramoyl-L-alanine + ADP + phosphate + H(+) [RHEA:23372]
Member: UDP-N-acetylmuramoyl-L-alanyl-D-glutamate--2,6-diaminopimelate ligase (EC 6.3.2.13). Genes: murE (HA48_07805, A0A1X1DAN8)
  UDP-N-acetyl-alpha-D-muramoyl-L-alanyl-D-glutamate + meso-2,6-diaminopimelate + ATP = UDP-N-acetyl-alpha-D-muramoyl-L-alanyl-gamma-D-glutamyl-meso-2,6-diaminopimelate + ADP + phosphate + H(+) [RHEA:23676]
Member: peptidoglycan glycosyltransferase (EC 2.4.99.28). Genes: mrdB (HA48_09730, A0A1X1D9X2), HA48_09280 (A0A1X1D9X9), ftsW (HA48_07825, A0A1X1DB08)
  [GlcNAc-(1->4)-Mur2Ac(oyl-L-Ala-gamma-D-Glu-L-Lys-D-Ala-D-Ala)](n)-di-trans,octa-cis-undecaprenyl diphosphate + beta-D-GlcNAc-(1->4)-Mur2Ac(oyl-L-Ala-gamma-D-Glu-L-Lys-D-Ala-D-Ala)-di-trans,octa-cis-undecaprenyl diphosphate = [GlcNAc-(1->4)-Mur2Ac(oyl-L-Ala-gamma-D-Glu-L-Lys-D-Ala-D-Ala)](n+1)-di-trans,octa-cis-undecaprenyl diphosphate + di-trans,octa-cis-undecaprenyl diphosphate + H(+) [RHEA:23708]
Member: UDP-N-acetylmuramoyl-tripeptide--D-alanyl-D-alanine ligase (EC 6.3.2.10). Genes: murF (HA48_07810, A0A1X1DAV0)
  D-alanyl-D-alanine + UDP-N-acetyl-alpha-D-muramoyl-L-alanyl-gamma-D-glutamyl-meso-2,6-diaminopimelate + ATP = UDP-N-acetyl-alpha-D-muramoyl-L-alanyl-gamma-D-glutamyl-meso-2,6-diaminopimeloyl-D-alanyl-D-alanine + ADP + phosphate + H(+) [RHEA:28374]
Member: phospho-N-acetylmuramoyl-pentapeptide-transferase (EC 2.7.8.13). Genes: mraY (HA48_07815, A0A1X1DAR6)
  UDP-N-acetyl-alpha-D-muramoyl-L-alanyl-gamma-D-glutamyl-meso-2,6-diaminopimeloyl-D-alanyl-D-alanine + di-trans,octa-cis-undecaprenyl phosphate = di-trans,octa-cis-undecaprenyl diphospho-N-acetyl-alpha-D-muramoyl-L-alanyl-D-glutamyl-meso-2,6-diaminopimeloyl-D-alanyl-D-alanine + UMP [RHEA:28386]
Other members. Genes: ftsI (HA48_20055, A0A1X1CWW0), HA48_11510 (A0A1X1D8S0), HA48_09740 (A0A1X1D9L5), mrdA (HA48_09725, A0A1X1DA07), HA48_08595 (A0A1X1DAE4), ftsI (HA48_07800, A0A1X1DAK1), HA48_06390 (A0A1X1DBI8), mrdA (HA48_04345, A0A1X1DCZ1), HA48_01925 (A0A1X1DE30)
